MapMan bin: Cytoskeleton organisation > actin and tubulin folding > post-CCT Tubulin folding pathway > TFC tubulin folding cofactors > cofactor (TFC-D)
Species: Sequoiadendron giganteum
Database: MapMan bin assignment (PLAZA 5.0)
Identifier: 20.3.3.1.4
Parent bin: Cytoskeleton organisation > actin and tubulin folding > post-CCT Tubulin folding pathway > TFC tubulin folding cofactors

Genes assigned to this bin (4):
SEGI_05829 SEGI_22928 SEGI_29392 SEGI_40120
